Pathway: Galactose metabolism - Physeter macrocephalus (sperm whale)
KEGG pathway pcad00052
Organism: Physeter macrocephalus (sperm whale) (Eukaryotes > Animals > Mammals > Artiodactyla)
The steps and any description are KEGG's general ones. This genome's genes are matched to them by orthology.
Class: Metabolism > Carbohydrate metabolism

Galactose degradation, Leloir pathway, galactose => alpha-D-glucose-1P (module M00632, complete in this genome):
1) D-Galactose <=> alpha-D-Galactose (R10619, EC 5.1.3.3). Catalysed by aldose 1-epimerase: GALM (102977377).
2) alpha-D-Galactose => alpha-D-Galactose 1-phosphate. ATP + alpha-D-Galactose <=> ADP + alpha-D-Galactose 1-phosphate (R01092, EC 2.7.1.6). Catalysed by galactokinase: 102987344.
3) alpha-D-Galactose 1-phosphate + UDP-glucose <=> UDP-alpha-D-galactose + D-Glucose 1-phosphate. UDP-glucose + alpha-D-Galactose 1-phosphate <=> D-Glucose 1-phosphate + UDP-alpha-D-galactose (R00955, EC 2.7.7.12). Catalysed by UDPglucose--hexose-1-phosphate uridylyltransferase: GALT (102984057).
4) UDP-alpha-D-galactose <=> UDP-glucose. UDP-glucose <=> UDP-alpha-D-galactose (R00291, EC 5.1.3.2). Catalysed by UDP-glucose 4-epimerase: GALE (102974640).

Further reactions:
* D-Galactose <=> Galactitol. D-Galactose + NADH + H+ <=> Galactitol + NAD+ (R01093, EC 1.1.1.21). Catalysed by aldehyde reductase: AKR1B1 (102985317).
* D-Tagatose 6-phosphate <=> D-Tagatose 1,6-bisphosphate. D-Tagatose 6-phosphate + ATP <=> D-Tagatose 1,6-bisphosphate + ADP (R03236, EC 2.7.1.11). Catalysed by 6-phosphofructokinase 1: PFKL (102975836), PFKM (102982394), PFKP (102984681).
* D-Tagatose 6-phosphate <=> D-Tagatose 1,6-bisphosphate. CTP + D-Tagatose 6-phosphate <=> CDP + D-Tagatose 1,6-bisphosphate (R03237, EC 2.7.1.11). Catalysed by 6-phosphofructokinase 1: PFKL, PFKM, PFKP.
* D-Tagatose 6-phosphate <=> D-Tagatose 1,6-bisphosphate. UTP + D-Tagatose 6-phosphate <=> UDP + D-Tagatose 1,6-bisphosphate (R03238, EC 2.7.1.11). Catalysed by 6-phosphofructokinase 1: PFKL, PFKM, PFKP.
* D-Tagatose 6-phosphate <=> D-Tagatose 1,6-bisphosphate. ITP + D-Tagatose 6-phosphate <=> IDP + D-Tagatose 1,6-bisphosphate (R03239, EC 2.7.1.11). Catalysed by 6-phosphofructokinase 1: PFKL, PFKM, PFKP.
* D-Galactose <=> Galactitol. D-Galactose + NADPH + H+ <=> Galactitol + NADP+ (R01095, EC 1.1.1.21). Catalysed by aldehyde reductase: AKR1B1.
* UDP-alpha-D-galactose => Lactose. UDP-alpha-D-galactose + D-Glucose <=> UDP + Lactose (R00503, EC 2.4.1.22). Catalysed by alpha-lactalbumin: LALBA (102988235); beta-1,4-galactosyltransferase 1: B4GALT1 (102981888); beta-1,4-galactosyltransferase 2: B4GALT2 (102991108).
* Lactose => alpha-D-Glucose + D-Galactose. Lactose + H2O <=> alpha-D-Glucose + D-Galactose (R01678, EC 3.2.1.108, 3.2.1.23). Catalysed by lactase-phlorizin hydrolase: LCT (102988992); beta-galactosidase: GLB1 (102991915).
* alpha-D-Glucose <=> alpha-D-Glucose 6-phosphate. ATP + alpha-D-Glucose <=> ADP + alpha-D-Glucose 6-phosphate (R01786, EC 2.7.1.1, 2.7.1.2). Catalysed by hexokinase: 102983293, 102983383, HKDC1 (102983587), HK3 (102986420), 114484525; glucokinase: GCK (102974757).
* alpha-D-Glucose 6-phosphate <=> alpha-D-Glucose. alpha-D-Glucose 6-phosphate + H2O <=> alpha-D-Glucose + Orthophosphate (R01788, EC 3.1.3.9). Catalysed by glucose-6-phosphatase: G6PC3 (102976416), G6PC1 (102990138), G6PC2 (102996909).
* alpha-D-Galactosyl-(1->3)-1D-myo-inositol <=> D-Galactose + myo-Inositol. alpha-D-Galactosyl-(1->3)-1D-myo-inositol + H2O <=> myo-Inositol + D-Galactose (R01194, EC 3.2.1.22). Catalysed by alpha-galactosidase: GLA (102990477).
* Raffinose => Sucrose. Raffinose + H2O <=> D-Galactose + Sucrose (R01103, EC 3.2.1.22). Catalysed by alpha-galactosidase: GLA.
* Sucrose => D-Glucose + D-Fructose. Sucrose + H2O <=> D-Fructose + D-Glucose (R00801, EC 3.2.1.10, 3.2.1.20, 3.2.1.48). Catalysed by sucrase-isomaltase: SI (102981017); maltase-glucoamylase: MGAM (102982741); lysosomal alpha-glucosidase: GAA (102978552); neutral alpha-glucosidase C: GANC (102985026).
* Melibiose => D-Galactose + D-Glucose. Melibiose + H2O <=> D-Galactose + D-Glucose (R01101, EC 3.2.1.22). Catalysed by alpha-galactosidase: GLA.
* Stachyose => D-Galactose + Raffinose. Stachyose + H2O <=> Raffinose + D-Galactose (R03634, EC 3.2.1.22). Catalysed by alpha-galactosidase: GLA.
* D-Gal alpha 1->6D-Gal alpha 1->6D-Glucose => Melibiose + D-Galactose. D-Gal alpha 1->6D-Gal alpha 1->6D-Glucose + H2O <=> D-Galactose + Melibiose (R05549, EC 3.2.1.22). Catalysed by alpha-galactosidase: GLA.
* D-Glucose 1-phosphate <=> UDP-glucose. UTP + D-Glucose 1-phosphate <=> Diphosphate + UDP-glucose (R00289, EC 2.7.7.9). Catalysed by UTP--glucose-1-phosphate uridylyltransferase: UGP2 (102994064).
* D-Glucose 1-phosphate <=> alpha-D-Glucose 6-phosphate (R00959, EC 5.4.2.2). Catalysed by phosphoglucomutase: PGM1 (102991571); phosphoglucomutase / phosphopentomutase: PGM2 (102976351).
* 3-beta-D-Galactosyl-sn-glycerol <=> Glycerol + D-Galactose. 3-beta-D-Galactosyl-sn-glycerol + H2O <=> D-Galactose + Glycerol (R01104, EC 3.2.1.22). Catalysed by alpha-galactosidase: GLA.
* Epimelibiose <=> D-Mannose + D-Galactose. Epimelibiose + H2O <=> D-Mannose + D-Galactose (R01329, EC 3.2.1.22). Catalysed by alpha-galactosidase: GLA.
* Melibiitol <=> D-Sorbitol + D-Galactose. Melibiitol + H2O <=> D-Sorbitol + D-Galactose (R02926, EC 3.2.1.22). Catalysed by alpha-galactosidase: GLA.

Compounds on the reference map, across all species:
UDP-glucose; D-Glucose; UDP-alpha-D-galactose; D-Fructose 6-phosphate; Sucrose; D-Fructose; D-Glucose 1-phosphate; Glycerone phosphate; Glycerol; D-Glyceraldehyde 3-phosphate; D-Galactose; myo-Inositol; D-Mannose; Lactose; alpha-D-Glucose; alpha-D-Galactose 1-phosphate; Raffinose; D-Glyceraldehyde; alpha-D-Glucose 6-phosphate; D-Sorbitol; D-Tagatose; D-Galactonate; alpha-D-Galactose; D-Tagatose 6-phosphate; D-Galactose 6-phosphate; N-Acetyl-D-galactosamine; 2-Dehydro-3-deoxy-D-galactonate; alpha-D-Galactosyl-(1->3)-1D-myo-inositol; 2-Dehydro-3-deoxy-6-phospho-D-galactonate; Stachyose; Galactitol; D-Galactosamine; D-Galactono-1,5-lactone; D-Galactono-1,4-lactone; UDP-alpha-D-galactofuranose; D-Tagatose 1,6-bisphosphate; Lactose 6'-phosphate; Melibiitol; Epimelibiose; 3-beta-D-Galactosyl-sn-glycerol; Melibiose; D-Gal alpha 1->6D-Gal alpha 1->6D-Glucose; Galactan; Galactitol 1-phosphate; N-Acetyl-D-galactosamine 6-phosphate; D-Galactosamine 6-phosphate

Modules complete in this genome:
* Galactose degradation, Leloir pathway, galactose => alpha-D-glucose-1P (M00632)
* UDP-Gal biosynthesis, Gal => UDP-Gal (M00554)

Related pathways:
* Glycolysis / Gluconeogenesis; Pentose phosphate pathway; Pentose and glucuronate interconversions; Fructose and mannose metabolism; Amino sugar and nucleotide sugar metabolism
